Tricarboxylic acid cycle in Novacetimonas cocois

Class: Carbohydrate metabolism. Proteins placed by automatic annotation (unreviewed entries).

Sub-pathway: succinate from succinyl-CoA (ligase route)
Step 1 of 1: succinate--CoA ligase (ADP-forming) (EC 6.2.1.5); succinate--CoA ligase (GDP-forming) (EC 6.2.1.4). Genes: sucD (NJLHNGOC_01825, A0A365Z086)
  succinate + ATP + CoA = succinyl-CoA + ADP + phosphate [RHEA:17661]
  GTP + succinate + CoA = succinyl-CoA + GDP + phosphate [RHEA:22120]
Step 1 of 1: succinate--CoA ligase (ADP-forming) (EC 6.2.1.5); succinate--CoA ligase (GDP-forming) (EC 6.2.1.4); malate--CoA ligase (EC 6.2.1.9). Genes: sucC (NJLHNGOC_01820, A0A365YZW3)
  succinate + ATP + CoA = succinyl-CoA + ADP + phosphate [RHEA:17661]
  GTP + succinate + CoA = succinyl-CoA + GDP + phosphate [RHEA:22120]
  (S)-malate + ATP + CoA = (S)-malyl-CoA + ADP + phosphate [RHEA:26193]

Sub-pathway: fumarate from succinate (eukaryal route)
Step 1 of 1: succinate dehydrogenase (EC 1.3.5.1). Genes: NJLHNGOC_10055 (A0A365YU07), NJLHNGOC_10050 (A0A365YW78)
  a quinone + succinate = fumarate + a quinol [RHEA:40523]

Sub-pathway: (S)-malate from fumarate
Step 1 of 1: fumarate hydratase (EC 4.2.1.2). Genes: fumC (NJLHNGOC_13240, A0A365YTE0)
  (S)-malate = fumarate + H2O [RHEA:12460]

Sub-pathway: oxaloacetate from (S)-malate (quinone route)
Step 1 of 1: malate dehydrogenase (quinone) (EC 1.1.5.4). Genes: mqo (NJLHNGOC_02900, A0A365Z0U5)
  (S)-malate + a quinone = a quinol + oxaloacetate [RHEA:46012]

Sub-pathway: isocitrate from oxaloacetate
Step 1 of 2: citrate synthase (unknown stereospecificity) (EC 2.3.3.16); citrate (Si)-synthase (EC 2.3.3.1). Genes: gltA (NJLHNGOC_12445, A0A365YSJ9)
  oxaloacetate + acetyl-CoA + H2O = citrate + CoA + H(+) [RHEA:16845]
Step 2 of 2: aconitate hydratase (EC 4.2.1.3); 2-methylisocitrate dehydratase (EC 4.2.1.99). Genes: acnA (NJLHNGOC_10250, A0A365YUY7)
  citrate = D-threo-isocitrate [RHEA:10336]
  (2S,3R)-3-hydroxybutane-1,2,3-tricarboxylate = 2-methyl-cis-aconitate + H2O [RHEA:17941]

Not placed at a step:
Other members. Genes: sdhD (NJLHNGOC_10045, A0A365YW12)
